A KEGG organism pathway
Organism: Streptomyces qaidamensis (Prokaryotes > Bacteria > Actinomycetota > Streptomyces)
Derived from the reference map by orthology, which does not show that the pathway is active here.

## Genes
  A4E84_01425: hypothetical protein [K01481; EC 3.5.3.15]
  A4E84_25470: histidine ammonia-lyase [K01745; EC 4.3.1.3]

Name of this pathway: Cornified envelope formation - Streptomyces qaidamensis
KEGG pathway stsi04382
Class: Organismal Systems > Development and regeneration
